Organism: Cyanidioschyzon merolae
Source: MapMan bin assignment (Mercator4 X4, Ensembl Plants 39)

Genes assigned to this bin (1):
- ycf12 (hypothetical protein)

MapMan bin: Photosynthesis > photophosphorylation > photosystem II > assembly and maintenance > Psb30 protein
Identifier: 1.1.1.3.12
Parent bin: Photosynthesis > photophosphorylation > photosystem II > assembly and maintenance
